Organism: Marisediminitalea alba. Proteins placed by automatic annotation (unreviewed entries).

Sub-pathway: precorrin-2 from uroporphyrinogen III
Step 1 of 1: uroporphyrinogen-III C-methyltransferase (EC 2.1.1.107); precorrin-2 dehydrogenase (EC 1.3.1.76); sirohydrochlorin ferrochelatase (EC 4.99.1.4). Genes: cobA (C6Y40_17780, A0A2S9V787)
  uroporphyrinogen III + 2 S-adenosyl-L-methionine = precorrin-2 + 2 S-adenosyl-L-homocysteine + H(+) [RHEA:32459]
  precorrin-2 + NAD(+) = sirohydrochlorin + NADH + 2 H(+) [RHEA:15613]
  siroheme + 2 H(+) = sirohydrochlorin + Fe(2+) [RHEA:24360]

Not placed at a step:
Other members. Genes: cobA (C6Y40_22625, A0A2S9V4J2)

Pathway: siroheme biosynthesis (porphyrin-containing compound metabolism) in Marisediminitalea alba.
